Gut microbiome atlas model msp_1848: Nicotinate and nicotinamide metabolism
Organism: unclassified Desulfovibrio (metagenomic species pangenome msp_1848)
11 reactions.
The model file names no subsystems; reactions are grouped by the subsystem or pathway that their identifiers have in BiGG, VMH, KEGG or MetaCyc, so a group may be only a fragment of its pathway.

1. NAD+ phosphohydrolase, EC 3.6.1.22, 3.6.1.9
   H2O + NAD → AMP + Nicotinamide ribonucleotide  (cytosol)

2. ATP:nicotinamide-nucleotide adenylyltransferase, EC 2.7.7.1, 2.7.7.18
   ATP + Nicotinamide ribonucleotide ⇌ NAD + PPi  (cytosol)

3. Nicotinamide ribonucleotide phosphohydrolase, EC 3.1.3.5
   H2O + Nicotinamide ribonucleotide → Phosphate + H+ + N-Ribosylnicotinamide  (cytosol)

4. N-Ribosylnicotinamide:orthophosphate ribosyltransferase, EC 2.4.2.1
   Phosphate + N-Ribosylnicotinamide ⇌ Nicotinamide + Ribose 1-phosphate  (cytosol)

5. Nicotinate D-ribonucleoside:orthophosphate ribosyltransferase, EC 2.4.2.1
   Phosphate + Nicotinate D-ribonucleoside ⇌ Niacin + Ribose 1-phosphate  (cytosol)

6. Nicotinate D-ribonucleotide:pyrophosphate phosphoribosyltransferase, EC 2.4.2.11
   PPi + Nicotinate ribonucleotide ⇌ H+ + PRPP + Niacin  (cytosol)

7. ATP:NAD+ 2'-phosphotransferase, EC 2.7.1.23
   ATP + NAD → NADP + ADP  (cytosol)

8. Deamido-NAD+:L-glutamine amido-ligase (AMP-forming), EC 6.3.5.1
   H2O + ATP + L-Glutamine + Deamido-NAD → NAD + PPi + AMP + L-Glutamate  (cytosol)

9. Deamino-NAD+ nucleotidohydrolase, EC 3.6.1.9, 3.6.1.22
   H2O + Deamido-NAD → AMP + Nicotinate ribonucleotide  (cytosol)

10. ATP:nicotinamide-nucleotide adenylyltransferase, EC 2.7.7.1, 2.7.7.18
   ATP + Nicotinate ribonucleotide ⇌ PPi + Deamido-NAD  (cytosol)

11. Nicotinate D-ribonucleotide phosphohydrolase, EC 3.1.3.5
   H2O + Nicotinate ribonucleotide → Phosphate + H+ + Nicotinate D-ribonucleoside  (cytosol)